Alginate biosynthesis in Desulfomarina profundi

Class: Glycan biosynthesis. Proteins placed by automatic annotation (unreviewed entries).

Other members. Genes: DGMP_21560 (A0A8D5FLZ7), DGMP_21550 (A0A8D5JMD8)
